GDP-L-galactose biosynthesis

Organism: Cannabis sativa Purple Kush
Source: Csativa_pkCyc enzyme list, placed on PMN pathways by enzyme name (computationally predicted pathway/genome database)
The source copy stores no step order; order and directions below are inferred from shared metabolites.

Steps:
1. GDP-β-L-gulose <=> GDP-α-D-mannose (EC 5.1.3; RXN-7771)
   no enzyme is linked to this step in the database
2. GDP-α-D-mannose <=> GDP-β-L-galactose (EC 5.1.3.18; RXN-1882)
   enzyme: GDP-D-mannose:GDP-L-gulose epimerase, encoded by PK07608.1, PK13982.1

Genes (2): PK07608.1, PK13982.1

Identifier: PWY-5115
Pathway class: GDP-sugar Biosynthesis
Linked pathways: GDP-α-D-mannose -> GDP-mannose biosynthesis; GDP-β-L-galactose -> L-ascorbate biosynthesis I (L-galactose pathway)
Evidence in the reference record: computational

Summary (from the reference record of this pathway):
General Information: GDP-L-galactose is a nucleotide-sugar that is used as biosynthetic precursor of L-galactosyl residues in polysaccharides and oligosaccharides in plants [PMID 15134748, 14991405]. The L-galactosyl residues of cell wall polysaccharides, as well as those of glycoproteins only represent relatively minor components of those compounds, which helps explain the relative scarcity of information available concerning their biosynthesis. Importantly, GDP-L-galactose is also used in L-ascorbate biosynthesis I (L-galactose pathway) in plants. Enzymatic steps: The key enzyme for the conversion of GDP-D-mannose to GDP-L-galactose is the bifunctional GDP-D-mannose 3",5"-epimerase (GME) which catalyzes the reversible, dual epimerization of GDP-D-mannose into both GDP-L-galactose and GDP-L-gulose [PMID 12954627, 16413588].
